IMP biosynthesis via salvage pathway in Aspergillus mulundensis

Class: Purine metabolism. Proteins placed by automatic annotation (unreviewed entries).

Other members. Genes: DSM5745_09689 (A0A3D8QRJ0)
